Organism: Aedes aegypti. Proteins placed by automatic annotation (unreviewed entries).

Sub-pathway: (S)-lactate from pyruvate
Step 1 of 1: L-lactate dehydrogenase (EC 1.1.1.27). Genes: 5575706 (Q16ND1)
  (S)-lactate + NAD(+) = pyruvate + NADH + H(+) [RHEA:23444]

Pathway: pyruvate fermentation to lactate (fermentation) in Aedes aegypti.
